L-lysine biosynthesis VI

Organism: Sorghum bicolor
Source: SorghumBicolorCyc table of 20230103 (computationally predicted pathway/genome database)

Identifier: PWY-5097
Pathway class: L-lysine Biosynthesis
Part of: superpathway of L-lysine, L-threonine and L-methionine biosynthesis II
Evidence in the reference record: computational

Summary (from the reference record of this pathway):
Lysine biosynthesis in plants was thought to be identical to the prokaryotic DAP (diaminopimelate) pathway that uses N-succinylated intermediates [PMID 15652176] (See L-lysine biosynthesis I in MetaCyc). However the Arabidopsis genome does not contain a tetrahydrodipicolinate succinylase homolog catalyzing reaction EC 2.3.1.117. Further more, the Arabidopsis homologs of N-succinyldiaminopimelate-aminotransferase and N-succinyl-L-diaminopimelate desuccinylase, catalyzing the consequent steps 2.6.1.17 and 3.5.1.18, respectively, are not likely to function in lysine biosynthesis[PMID 15652176]. It suggested that plants may synthesize lysine via an enzyme that by pass the three reactions by directly converting tetrahydrodipicolinate to L,L-diaminopimelate. An recent article by Hudson and colleagues [PMID 16361515] indeed demonstrated that Arabidopsis has an functional L,L-diaminopimelate aminotransferase that fulfills the catalytic activity. In addition, this enzymatic activity was detected in several other plant species including soybean, spinach, and moss (P. patens) [PMID 16361515]. The Arabidopsis enzyme catalyzes a reversible reaction. Although the forward reaction towards lysine biosynthesis is unfavorable, the enzyme was shown to be involved in lysine biosynthesis under physiological conditions by functional complementation of the E.coli lysine biosynthesis double mutant of dapD and dapE. The first committed enzyme of lysine biosynthesis, dihydrodipicolinate synthase, is feedback regulated by lysine[PMID 8000011]. Its catalyzed reaction is the rate-limiting step for lysine biosynthesis. L,L-diaminopimelate aminotransferase may impose another regulation point of lysine biosynthesis. Using maize cultured embryo cells, it was shown that the overall rate of lysine synthesis is in the same range of the forward reaction catalyzed by L,L-diaminopimelate aminotransferase [PMID 16361515]. Lysine biosynthesis occurs within chloroplasts. No evidence exists for extra plastidic location of the pathway [PMID 15652176]. General Background Several pathways have been recognized in bacteria, most algae, fungi and higher plants for the biosynthesis of lysine. They are divided into two groups - the diaminopimelate (DAP) pathways, and the L-2-aminoadipate (AAA) pathways. In the pathways that belong to the DAP group, lysine is produced from aspartate (along with methionine, threonine and isoleucine). All of these pathways share the upper segments, which include the four steps required for conversion of L-aspartate to (S)-2,3,4,5-tetrahydrodipicolinate. They also share the last step, which is the conversion of the intermediate meso-diaminopimelate (D,L-DAP, or meso-DAP) to lysine. However, these pathways differ in the routes leading from (S)-2,3,4,5-tetrahydrodipicolinate to meso-diaminopimelate. The four variations include: (I) the succinylase variant (see L-lysine biosynthesis I), which involves succinylated intermediates. In this route (S)-2,3,4,5-tetrahydrodipicolinate is coverted to meso-diaminopimelate in four enzymatic steps. (II) the acetylase variant (see L-lysine biosynthesis II), which involves acetylated intermediates. This route also involves four enzymatic steps for the conversion of (S)-2,3,4,5-tetrahydrodipicolinate to meso-diaminopimelate. (III) the dehydrogenase variant (see L-lysine biosynthesis III), in which (S)-2,3,4,5-tetrahydrodipicolinate is converted to meso-diaminopimelate in a single enzymatic step. (IV) the diaminopimelate-aminotransferase variant (see L-lysine biosynthesis VI), in which (S)-2,3,4,5-tetrahydrodipicolinate is converted to meso-diaminopimelate in two steps. (VI) the L,L-diaminopimelate aminotransferase variant (this pathway), in which (S)-2,3,4,5-tetrahydrodipicolinate is converted to L,L-diaminopimelate in a single step. In addition to lysine, the pathways in this group also produce meso-DAP, which is an important metabolite on its own (for example, as a constituent of bacterial cell wall peptidoglycan). The two other pathways belong to the L-2-aminoadipate group. They are found in organisms that have no requirement for meso-DAP, as it is not a component of their cell walls. These pathways also share the first segments, leading to the synthesis of the intermediate α-aminoadipate. However, in yeast and fungi, as well as Euglena, the pathway continues with the key enzyme α-aminoadipate reductase, leading to the intermediate saccharopine (see L-lysine biosynthesis IV), while in prokaryotes the pathway continues in a path similar to bacterial arginine biosynthesis (see L-lysine biosynthesis V). Most of the bacteria which have been investigated in detail appear to utilize only one of these pathways [PMID 1906065]. A few exceptions include Paenibacillus macerans, in which variants (II) and (III) seem to coexist, and Corynebacterium glutamicum, in which variant (I) and (III) coexist [PMID 1906065]. Lysine is one of the 10 essential amino acids that mammals are unable to synthesize, and must therefore acquire in their diets.

Steps:
1. L-aspartate + ATP => L-aspartyl-4-phosphate + ADP (EC 2.7.2.4; ASPARTATEKIN-RXN)
   enzyme: aspartate kinase, encoded by Sobic.003G412100, Sobic.001G011700, Sobic.002G111800, Sobic.002G155100
2. L-aspartyl-4-phosphate + NADPH + H+ <=> L-aspartate 4-semialdehyde + phosphate + NADP+ (EC 1.2.1.11; ASPARTATE-SEMIALDEHYDE-DEHYDROGENASE-RXN)
   enzyme: aspartate-semialdehyde dehydrogenase, encoded by Sobic.001G081900
3. pyruvate + L-aspartate 4-semialdehyde => (2S,4S)-4-hydroxy-2,3,4,5-tetrahydrodipicolinate + H2O + H+ (EC 4.3.3.7; DIHYDRODIPICSYN-RXN)
   enzyme: 4-hydroxy-tetrahydrodipicolinate synthase, encoded by Sobic.010G216300, Sobic.006G186600
4. (2S,4S)-4-hydroxy-2,3,4,5-tetrahydrodipicolinate + NAD(P)H + H+ => (S)-2,3,4,5-tetrahydrodipicolinate + NAD(P)+ + H2O (EC 1.17.1.8; RXN-14014)
   enzyme: 4-hydroxy-tetrahydrodipicolinate reductase, encoded by Sobic.007G171200, Sobic.001G438600, Sobic.001G531800
5. (S)-2,3,4,5-tetrahydrodipicolinate + L-glutamate + H2O + H+ <=> L,L-diaminopimelate + 2-oxoglutarate (EC 2.6.1.83; RXN-7737)
   enzyme: L,L-diaminopimelate aminotransferase, encoded by Sobic.001G401700, Sobic.001G471100
6. L,L-diaminopimelate => meso-diaminopimelate (EC 5.1.1.7; DIAMINOPIMEPIM-RXN)
   enzyme: diaminopimelate epimerase, encoded by Sobic.008G133600, Sobic.008G133500
7. meso-diaminopimelate + H+ => L-lysine + CO2 (EC 4.1.1.20; DIAMINOPIMDECARB-RXN)
   enzyme: diaminopimelate decarboxylase, encoded by Sobic.008G038600

Genes (15): Sobic.003G412100, Sobic.001G011700, Sobic.002G111800, Sobic.002G155100, Sobic.001G081900, Sobic.010G216300, Sobic.006G186600, Sobic.007G171200, Sobic.001G438600, Sobic.001G531800, Sobic.001G401700, Sobic.001G471100, Sobic.008G133600, Sobic.008G133500, Sobic.008G038600
